# Solute transport > primary active transport > P-type ATPase superfamily > P2 family > P2A-type calcium cation-transporting ATPase (ECA)

Organism: Zoysia japonica ssp. nagirizaki
Source: MapMan bin assignment (PLAZA 5.0)

Genes assigned to this bin (4):
- Zjn_sc00002.1.g05830.1.sm.mkhc
- Zjn_sc00003.1.g04380.1.sm.mkhc
- Zjn_sc00016.1.g05740.1.sm.mkhc
- Zjn_sc00040.1.g04530.1.sm.mkhc

Identifier: 24.1.2.2.1
Parent bin: Solute transport > primary active transport > P-type ATPase superfamily > P2 family
